Protein homeostasis > ubiquitin-proteasome system > ubiquitin-fold protein deconjugation > ubiquitin deconjugation > UBP deubiquitinase activities
Calamus simplicifolius, MapMan bin assignment (PLAZA 5.0)

Identifier: 19.2.3.1.1
Parent bin: Protein homeostasis > ubiquitin-proteasome system > ubiquitin-fold protein deconjugation > ubiquitin deconjugation
Child terms with annotated genes: Protein homeostasis > ubiquitin-proteasome system > ubiquitin-fold protein deconjugation > ubiquitin deconjugation > UBP deubiquitinase activities > deubiquitinase (UBP1-2) (4); Protein homeostasis > ubiquitin-proteasome system > ubiquitin-fold protein deconjugation > ubiquitin deconjugation > UBP deubiquitinase activities > deubiquitinase (UBP26) (2); Protein homeostasis > ubiquitin-proteasome system > ubiquitin-fold protein deconjugation > ubiquitin deconjugation > UBP deubiquitinase activities > deubiquitinase (UBP27) (1); Protein homeostasis > ubiquitin-proteasome system > ubiquitin-fold protein deconjugation > ubiquitin deconjugation > UBP deubiquitinase activities > deubiquitinase (UBP3-4) (4); Protein homeostasis > ubiquitin-proteasome system > ubiquitin-fold protein deconjugation > ubiquitin deconjugation > UBP deubiquitinase activities > deubiquitinase (UBP5/8-11) (5); Protein homeostasis > ubiquitin-proteasome system > ubiquitin-fold protein deconjugation > ubiquitin deconjugation > UBP deubiquitinase activities > deubiquitinase (UBP6-7) (2); Protein homeostasis > ubiquitin-proteasome system > ubiquitin-fold protein deconjugation > ubiquitin deconjugation > UBP deubiquitinase activities > deubiquitinase (UBP12-13) (3); Protein homeostasis > ubiquitin-proteasome system > ubiquitin-fold protein deconjugation > ubiquitin deconjugation > UBP deubiquitinase activities > deubiquitinase (UBP15-21) (7); Protein homeostasis > ubiquitin-proteasome system > ubiquitin-fold protein deconjugation > ubiquitin deconjugation > UBP deubiquitinase activities > deubiquitinase (UBP22) (3); Protein homeostasis > ubiquitin-proteasome system > ubiquitin-fold protein deconjugation > ubiquitin deconjugation > UBP deubiquitinase activities > deubiquitinase (UBP23) (1); Protein homeostasis > ubiquitin-proteasome system > ubiquitin-fold protein deconjugation > ubiquitin deconjugation > UBP deubiquitinase activities > deubiquitinase (UBP24) (3)

Protein homeostasis > ubiquitin-proteasome system > ubiquitin-fold protein deconjugation > ubiquitin deconjugation > UBP deubiquitinase activities > deubiquitinase (UBP1-2) (4):
CALSI_Maker00001883, CALSI_Maker00021948, CALSI_Maker00031563, CALSI_Maker00032682

Protein homeostasis > ubiquitin-proteasome system > ubiquitin-fold protein deconjugation > ubiquitin deconjugation > UBP deubiquitinase activities > deubiquitinase (UBP26) (2):
CALSI_Maker00039269, CALSI_Maker00043691

Protein homeostasis > ubiquitin-proteasome system > ubiquitin-fold protein deconjugation > ubiquitin deconjugation > UBP deubiquitinase activities > deubiquitinase (UBP27) (1):
CALSI_Maker00021728

Protein homeostasis > ubiquitin-proteasome system > ubiquitin-fold protein deconjugation > ubiquitin deconjugation > UBP deubiquitinase activities > deubiquitinase (UBP3-4) (4):
CALSI_Maker00021395, CALSI_Maker00026660, CALSI_Maker00037353, CALSI_Maker00049843

Protein homeostasis > ubiquitin-proteasome system > ubiquitin-fold protein deconjugation > ubiquitin deconjugation > UBP deubiquitinase activities > deubiquitinase (UBP5/8-11) (5):
CALSI_Maker00032594, CALSI_Maker00027287, CALSI_Maker00010216, CALSI_Maker00050703, CALSI_Maker00026716

Protein homeostasis > ubiquitin-proteasome system > ubiquitin-fold protein deconjugation > ubiquitin deconjugation > UBP deubiquitinase activities > deubiquitinase (UBP6-7) (2):
CALSI_Maker00039440, CALSI_Maker00039443

Protein homeostasis > ubiquitin-proteasome system > ubiquitin-fold protein deconjugation > ubiquitin deconjugation > UBP deubiquitinase activities > deubiquitinase (UBP12-13) (3):
CALSI_Maker00009273, CALSI_Maker00034289, CALSI_Maker00029450

Protein homeostasis > ubiquitin-proteasome system > ubiquitin-fold protein deconjugation > ubiquitin deconjugation > UBP deubiquitinase activities > deubiquitinase (UBP15-21) (7):
CALSI_Maker00005585, CALSI_Maker00012896, CALSI_Maker00013161, CALSI_Maker00023187, CALSI_Maker00026952, CALSI_Maker00041923, CALSI_Maker00044934

Protein homeostasis > ubiquitin-proteasome system > ubiquitin-fold protein deconjugation > ubiquitin deconjugation > UBP deubiquitinase activities > deubiquitinase (UBP22) (3):
CALSI_Maker00025789, CALSI_Maker00010042, CALSI_Maker00005109

Protein homeostasis > ubiquitin-proteasome system > ubiquitin-fold protein deconjugation > ubiquitin deconjugation > UBP deubiquitinase activities > deubiquitinase (UBP23) (1):
CALSI_Maker00013688

Protein homeostasis > ubiquitin-proteasome system > ubiquitin-fold protein deconjugation > ubiquitin deconjugation > UBP deubiquitinase activities > deubiquitinase (UBP24) (3):
CALSI_Maker00022569, CALSI_Maker00032818, CALSI_Maker00039211
